Guanine degradation in Candidatus Burkholderia verschuerenii

Class: Purine metabolism. Proteins placed by automatic annotation (unreviewed entries).

Other members. Genes: BVER_03498 (A0A0L0M880)
